Mureine biosynthesis in Sedimenticola thiotaurini SIP-G1

Genome GCF_001007875.1 (Gammaproteobacteria); 11 of 11 orthologous groups present.

- MurA, UDP-N-acetylglucosamine enolpyruvyl transferase (COG0766; EC 2.5.1.7): AAY24_RS11725 (WP_046859833.1, 419 aa)
- MurB, UDP-N-acetylmuramate dehydrogenase (COG0812; 1.3.1.98): AAY24_RS09420 (WP_046859469.1, 301 aa)
- MurC, UDP-N-acetylmuramate-alanine ligase (COG0773; EC 6.3.2.8): AAY24_RS09425 (WP_046859470.1, 481 aa), AAY24_RS11055 (WP_046859726.1, 455 aa)
- MurD, UDP-N-acetylmuramoylalanine-D-glutamate ligase (COG0771; EC 6.3.2.9): AAY24_RS09440 (WP_046859473.1, 450 aa)
- MurE, UDP-N-acetylmuramyl tripeptide synthase (COG0769; EC 6.3.2.13): AAY24_RS09455 (WP_046859475.1, 506 aa)
- MurF, UDP-N-acetylmuramyl pentapeptide synthase (COG0770; EC 6.3.2.10): AAY24_RS09450 (WP_046859474.1, 453 aa)
- Rfe, UDP-N-acetylmuramyl pentapeptide phosphotransferase/UDP-N-acetylglucosamine-1-phosphate transferase (COG0472; EC 2.7.8.13): AAY24_RS09445 (WP_046861172.1, 360 aa)
- MurG, UDP-N-acetylglucosamine:LPS N-acetylglucosamine transferase (COG0707; EC 2.4.1.227): AAY24_RS09430 (WP_046859471.1, 359 aa)
- MurI, Glutamate racemase (COG0796; EC 5.1.1.3): AAY24_RS18965 (WP_234422183.1, 132 aa)
- DdlA, D-alanine-D-alanine ligase (COG1181; EC 6.3.2.4): AAY24_RS00680 (WP_046858041.1, 582 aa), AAY24_RS09415 (WP_046859468.1, 307 aa)
- Alr, Alanine racemase (COG0787; EC 5.1.1.1): AAY24_RS03275 (WP_199930557.1, 359 aa)
